AGORA2 Paeniclostridium sordellii UMC4401: Aminosugar metabolism
Organism: Paeniclostridium sordellii UMC4401
13 reactions and 19 genes.
Reactions are grouped by the subsystem they have in other AGORA2 strains.

1. N-Acetylneuraminate lyase (ACNML), EC 4.1.3.3
   N-acetylneuraminate -> N-acetyl-D-mannosamine + Pyruvate  (cytoplasm)
   Genes: Paeniclostridium_sordellii_UMC4401__.RAST.CDS.2867

2. N-Acetyl-D-Mannosamine Kinase (AMANK), EC 2.7.1.60
   N-acetyl-D-mannosamine + ATP -> N-acetyl-D-mannosamine 6-phosphate(2-) + ADP + H+  (cytoplasm)
   Genes: Paeniclostridium_sordellii_UMC4401__.RAST.CDS.2864 or Paeniclostridium_sordellii_UMC4401__.RAST.CDS.2651 or Paeniclostridium_sordellii_UMC4401__.RAST.CDS.2662

3. N-acetylmannosamine 6-phosphate epimerase (AMANAPEr), EC 5.1.3.9
   N-acetyl-D-mannosamine 6-phosphate(2-) <-> N-acetyl-D-glucosamine 6-phosphate(2-)  (cytoplasm)
   Genes: Paeniclostridium_sordellii_UMC4401__.RAST.CDS.2868

4. N-Acetylglucosamine-6-Phosphate Deacetylase (AGDC), EC 3.5.1.25
   N-acetyl-D-glucosamine 6-phosphate(2-) + H2O -> Acetate + D-Glucosamine 6-phosphate  (cytoplasm)
   Genes: Paeniclostridium_sordellii_UMC4401__.RAST.CDS.3413

5. Glucosamine-6-Phosphate Deaminase (G6PDA), EC 3.5.99.6
   D-Glucosamine 6-phosphate + H2O -> D-Fructose 6-phosphate + Ammonium  (cytoplasm)
   Genes: Paeniclostridium_sordellii_UMC4401__.RAST.CDS.3414

6. Glutamine-Fructose-6-Phosphate Transaminase (GF6PTA), EC 2.6.1.16
   D-Fructose 6-phosphate + L-glutamine -> D-Glucosamine 6-phosphate + L-glutamate  (cytoplasm)
   Genes: Paeniclostridium_sordellii_UMC4401__.RAST.CDS.2739

7. UDP-N-acetyl-D-glucosamine 2-epimerase (Hydrolysis) (UAG2EMA), EC 3.2.1.183, 5.1.3.14, 5.1.3.7
   H2O + UDP-N-acetyl-alpha-D-glucosamine(2-) <-> N-acetyl-D-mannosamine + H+ + UDP  (cytoplasm)
   Genes: Paeniclostridium_sordellii_UMC4401__.RAST.CDS.2283 or Paeniclostridium_sordellii_UMC4401__.RAST.CDS.2531

8. UDP-N-Acetylglucosamine Diphosphorylase (UAGDP), EC 2.7.7.23
   N-Acetyl-D-glucosamine 1-phosphate + H+ + UTP -> Diphosphate + UDP-N-acetyl-alpha-D-glucosamine(2-)  (cytoplasm)
   Genes: Paeniclostridium_sordellii_UMC4401__.RAST.CDS.2813 and Paeniclostridium_sordellii_UMC4401__.RAST.CDS.2813

9. UDP-N-acetylglucosamine 2-epimerase (UAG2E), EC 5.1.3.14
   UDP-N-acetyl-alpha-D-glucosamine(2-) <-> UDP-N-acetyl-D-mannosamine  (cytoplasm)
   Genes: Paeniclostridium_sordellii_UMC4401__.RAST.CDS.2531 or Paeniclostridium_sordellii_UMC4401__.RAST.CDS.2283

10. beta-1,4-N-acetylmannosaminyltransferase (UACMAMAT), EC 2.4.1.187
   UDP-N-acetyl-D-mannosamine + Undecaprenyl diphospho N-acetyl-glucosamine <-> N-Acetyl-beta-D-mannosaminyl-1,4-N-acetyl-D- glucosaminyldiphosphoundecaprenol + H+ + UDP  (cytoplasm)
   Genes: Paeniclostridium_sordellii_UMC4401__.RAST.CDS.2281 or Paeniclostridium_sordellii_UMC4401__.RAST.CDS.2535

11. UDP-N-acetyl-D-mannosamine oxidoreductase (UACMAMO), EC 1.1.1.336
   H2O + 2 NAD+ + UDP-N-acetyl-D-mannosamine -> 3 H+ + 2 NADH + UDP-N-acetyl-D-mannosaminouronate  (cytoplasm)
   Genes: Paeniclostridium_sordellii_UMC4401__.RAST.CDS.1685

12. UDP-N-Acetylglucosamine 4-Epimerase (UAG4E), EC 5.1.3.7
   UDP-N-acetyl-alpha-D-glucosamine(2-) <-> UDP-N-acetyl-D-galactosamine(2-)  (cytoplasm)
   Genes: Paeniclostridium_sordellii_UMC4401__.RAST.CDS.2267 or Paeniclostridium_sordellii_UMC4401__.RAST.CDS.2269 or Paeniclostridium_sordellii_UMC4401__.RAST.CDS.2549

13. UDP-N-acetylglucosamine 1-carboxyvinyltransferase (EC 2.5.1.7) (UAGCVT_r)
   Phosphoenolpyruvate + UDP-N-acetyl-alpha-D-glucosamine(2-) <-> phosphate + UDP-N-acetyl-3-O-(1-carboxyvinyl)-D-glucosamine  (cytoplasm)
   Genes: Paeniclostridium_sordellii_UMC4401__.RAST.CDS.2737 or Paeniclostridium_sordellii_UMC4401__.RAST.CDS.2479